Organism: Prunus yedoensis var. nudiflora. Proteins placed by automatic annotation (unreviewed entries).

Member: protochlorophyllide reductase (EC 1.3.1.33). Genes: Pyn_32931 (A0A314YTL5)
  chlorophyllide a + NADP(+) = protochlorophyllide a + NADPH + H(+) [RHEA:11132]
Member: magnesium chelatase (EC 6.6.1.1). Genes: Pyn_10124 (A0A314YWG2)
  protoporphyrin IX + Mg(2+) + ATP + H2O = Mg-protoporphyrin IX + ADP + phosphate + 3 H(+) [RHEA:13961]
Member: glutamate-1-semialdehyde 2,1-aminomutase (EC 5.4.3.8). Genes: Pyn_35228 (A0A314V1Q2)
  (S)-4-amino-5-oxopentanoate = 5-aminolevulinate [RHEA:14265]
Member: magnesium-protoporphyrin IX monomethyl ester (oxidative) cyclase (EC 1.14.13.81). Genes: Pyn_05659 (A0A314UDS9)
  Mg-protoporphyrin IX 13-monomethyl ester + 3 NADPH + 3 O2 + 2 H(+) = 3,8-divinyl protochlorophyllide a + 3 NADP(+) + 5 H2O [RHEA:33235]
Member: 3,8-divinyl protochlorophyllide a 8-vinyl-reductase (NADPH) (EC 1.3.1.75). Genes: Pyn_07811 (A0A315AYV8)
  protochlorophyllide a + NADP(+) = 3,8-divinyl protochlorophyllide a + NADPH + H(+) [RHEA:48884]
Other members. Genes: Pyn_37178 (A0A314YAF5), Pyn_39516 (A0A314ZCH1), Pyn_41007 (A0A315A5C9)

Pathway: chlorophyll biosynthesis (porphyrin-containing compound metabolism) in Prunus yedoensis var. nudiflora.
